EMBL GEMs Devosia geojensis BD c194: Arginine and proline metabolism
Organism: Devosia geojensis BD c194
30 reactions and 27 genes.
The model file names no subsystems; reactions are grouped by the subsystem or pathway that their identifiers have in BiGG, VMH, KEGG or MetaCyc, so a group may be only a fragment of its pathway.

reaction | equation | compartment | EC | gene rule | PMID
ACODA: Acetylornithine deacetylase | N2-Acetyl-L-ornithine + H2O → Acetate + Ornithine | cytosol | 3.5.1.16 | - | -
OCBT: Ornithine carbamoyltransferase | Carbamoyl phosphate + Ornithine ⇌ L-Citrulline + H+ + Phosphate | cytosol | 2.1.3.3 | WP_046107674.1 | -
ARGSS: Argininosuccinate synthase | L-Aspartate + ATP + L-Citrulline → AMP + N(omega)-(L-Arginino)succinate + H+ + Diphosphate | cytosol | 6.3.4.5 | WP_046107876.1 or WP_046110197.1 | -
ARGSL: Argininosuccinate lyase | N(omega)-(L-Arginino)succinate ⇌ L-Arginine + Fumarate | cytosol | 4.3.2.1 | WP_083989072.1 | -
AST: Arginine succinyltransferase | L-Arginine + Succinyl-CoA → CoA + H+ + N2-Succinyl-L-arginine | cytosol | 2.3.1.109 | - | -
SADH: Succinylarginine dihydrolase | 2 H+ + 2 H2O + N2-Succinyl-L-arginine → CO2 + 2 Ammonium + N2-Succinyl-L-ornithine | cytosol | 3.5.3.23 | WP_046107673.1 | -
SOTA: Succinylornithine transaminase | 2-Oxoglutarate + N2-Succinyl-L-ornithine → L-Glutamate + N2-Succinyl-L-glutamate 5-semialdehyde | cytosol | 2.6.1.81 | WP_046107673.1 | -
ACGS: N-acetylglutamate synthase | Acetyl-CoA + L-Glutamate → N-Acetyl-L-glutamate + CoA + H+ | cytosol | 2.3.1.1 | WP_046109556.1 | -
ACGK: Acetylglutamate kinase | N-Acetyl-L-glutamate + ATP → N-Acetyl-L-glutamyl 5-phosphate + ADP | cytosol | 2.7.2.8 | WP_046110471.1 | -
AGPR: N-acetyl-g-glutamyl-phosphate reductase | N-Acetyl-L-glutamate 5-semialdehyde + NADP+ + Phosphate ⇌ N-Acetyl-L-glutamyl 5-phosphate + H+ + NADPH | cytosol | 1.2.1.38 | WP_046107129.1 | -
ACOTA: Acetylornithine transaminase | N2-Acetyl-L-ornithine + 2-Oxoglutarate ⇌ N-Acetyl-L-glutamate 5-semialdehyde + L-Glutamate | cytosol | 2.6.1.11 | WP_046107673.1 | -
GLU5K: Glutamate 5-kinase | ATP + L-Glutamate → ADP + L-Glutamate 5-phosphate | cytosol | 2.7.2.11 | WP_046109445.1 | -
G5SD: Glutamate-5-semialdehyde dehydrogenase | L-Glutamate 5-phosphate + H+ + NADPH → L-Glutamate 5-semialdehyde + NADP+ + Phosphate | cytosol | 1.2.1.41 | WP_046109446.1 | -
G5SADs: L-glutamate 5-semialdehyde dehydratase (spontaneous) | L-Glutamate 5-semialdehyde → 1-Pyrroline-5-carboxylate + H+ + H2O | cytosol | - | none (spontaneous) | -
P5CD: 1-pyrroline-5-carboxylate dehydrogenase | 1-Pyrroline-5-carboxylate + 2 H2O + NAD+ → L-Glutamate + H+ + NADH | cytosol | 1.5.1.12 | WP_046107166.1 | -
P5CR: Pyrroline-5-carboxylate reductase | 1-Pyrroline-5-carboxylate + 2 H+ + NADPH → NADP+ + L-Proline | cytosol | 1.5.1.2 | WP_046107076.1 | -
PROD2: Proline dehydrogenase | FAD + L-Proline → 1-Pyrroline-5-carboxylate + FADH2 + H+ | cytosol | 1.5.99.8 | WP_046107166.1 | -
P5CRx: Pyrroline-5-carboxylate reductase(nadh) | 1-Pyrroline-5-carboxylate + 2 H+ + NADH → NAD+ + L-Proline | cytosol | 1.5.99.8 | WP_046107076.1 | -
SGSAD: Succinylglutamic semialdehyde dehydrogenase | H2O + NAD+ + N2-Succinyl-L-glutamate 5-semialdehyde → 2 H+ + NADH + N2-Succinyl-L-glutamate | cytosol | 1.2.1.71 | - | -
SGDS: Succinylglutamate desuccinylase | H2O + N2-Succinyl-L-glutamate → L-Glutamate + Succinate | cytosol | 3.5.1.96 | - | -
ORNCD: Ornithine cyclodeaminase | Ornithine → Ammonium + L-Proline | cytosol | 4.3.1.12 | WP_046108848.1 or WP_046109040.1 | -
ORNDC: Ornithine Decarboxylase | H+ + Ornithine → CO2 + Putrescine | cytosol | 4.1.1.17 | WP_046107448.1 | -
PTRCTA: Putrescine Transaminase | 2-Oxoglutarate + Putrescine → 4-Aminobutanal + L-Glutamate | cytosol | 2.6.1.82 | - | -
ABUTD: Aminobutyraldehyde dehydrogenase | 4-Aminobutanal + H2O + NAD+ → 4-Aminobutanoate + 2 H+ + NADH | cytosol | 1.2.1.3 | WP_046107198.1 | -
ABTA: 4-aminobutyrate transaminase | 4-Aminobutanoate + 2-Oxoglutarate → L-Glutamate + Succinic semialdehyde | cytosol | 2.6.1.19 | WP_046108238.1 | -
SSALx: Succinate-semialdehyde dehydrogenase (NAD) | H2O + NAD+ + Succinic semialdehyde → 2 H+ + NADH + Succinate | cytosol | 1.2.1.24 | WP_046107273.1 or WP_046107836.1 or WP_046108255.1 | -
SSALy: Succinate-semialdehyde dehydrogenase (NADP) | H2O + NADP+ + Succinic semialdehyde → 2 H+ + NADPH + Succinate | cytosol | 1.2.1.79 | WP_046107273.1 or WP_046107830.1 or WP_046107836.1 | -
AGMT: Agmatinase | Agmatine + H2O → Putrescine + Urea | cytosol | 3.5.3.11 | WP_046109011.1 | -
AMPTASEPG: Aminopeptidase (pro-gly) | H2O + L-Prolinylglycine → Glycine + L-Proline | cytosol | - | WP_046106882.1 or WP_046107216.1 or WP_046108280.1 | -
CBPS: Carbamoyl-phosphate synthase (glutamine-hydrolysing) | 2 ATP + L-Glutamine + H2O + Bicarbonate → 2 ADP + Carbamoyl phosphate + L-Glutamate + 2 H+ + Phosphate | cytosol | 6.3.5.5 | WP_046106906.1 or WP_046107382.1 or (WP_046106906.1 and WP_046107382.1) | -

Genes: WP_046108238.1, WP_046107198.1, WP_046110471.1, WP_046109556.1, WP_046107673.1, WP_046109011.1, WP_046107129.1, WP_046106882.1, WP_046107216.1, WP_046108280.1, WP_083989072.1, WP_046107876.1, WP_046110197.1, WP_046106906.1, WP_046107382.1, WP_046109446.1, WP_046109445.1, WP_046107674.1, WP_046108848.1, WP_046109040.1, WP_046107448.1, WP_046107166.1, WP_046107076.1, WP_046107273.1, WP_046107836.1, WP_046108255.1, WP_046107830.1